A KEGG organism pathway
Organism: Temnothorax nylanderi (Eukaryotes > Animals > Insects > Hymenoptera)
Genes are placed on KEGG's reference pathway by orthology. The organism may not use every step.
Only part of this genome's gene assignments is listed here.

Interactions and regulation (reference wiring, genes placed by orthology):
Cyanocobalamin/Methylcobalamin/Cobamide coenzyme binds Cubn.

Genes:
Mrp (139775782): ATP-binding cassette, subfamily C (CFTR/MRP), member 1 [K05665; EC 7.6.2.3]
Dsb (139769921): scavenger receptor class B, member 1 [K13885]
139787055: scavenger receptor class B, member 1 [K13885]
Emp (139787432): scavenger receptor class B, member 1 [K13885]
139768598: pancreatic triacylglycerol lipase [K14073; EC 3.1.1.3]
Cubn (139776437): cubilin [K14616]
139773801: phospholipase B1, membrane-associated [K14621; EC 3.1.1.4, 3.1.1.5]

Name of this pathway: Vitamin digestion and absorption - Temnothorax nylanderi
KEGG pathway tny04977
Class: Organismal Systems > Digestive system
